Organism: Winogradskyella aurantia. Proteins placed by automatic annotation (unreviewed entries).

Sub-pathway: L-isoleucine from 2-oxobutanoate
Step 4 of 4: branched-chain-amino-acid transaminase (EC 2.6.1.42). Genes: CA834_09975 (A0A265URN0)
  L-isoleucine + 2-oxoglutarate = (S)-3-methyl-2-oxopentanoate + L-glutamate [RHEA:24801]
  L-leucine + 2-oxoglutarate = 4-methyl-2-oxopentanoate + L-glutamate [RHEA:18321]
  L-valine + 2-oxoglutarate = 3-methyl-2-oxobutanoate + L-glutamate [RHEA:24813]
Step 4 of 4: branched-chain-amino-acid transaminase (EC 2.6.1.42). Genes: CA834_12510 (A0A265UPG1)
  L-valine + 2-oxoglutarate = 3-methyl-2-oxobutanoate + L-glutamate [RHEA:24813]
  L-isoleucine + 2-oxoglutarate = (S)-3-methyl-2-oxopentanoate + L-glutamate [RHEA:24801]
  L-leucine + 2-oxoglutarate = 4-methyl-2-oxopentanoate + L-glutamate [RHEA:18321]

Pathway: L-isoleucine biosynthesis (amino-acid biosynthesis) in Winogradskyella aurantia.
